One subsystem of EMBL GEMs Pseudarcicella hirudinis E92 LMG 26720 CCM 7988, a genome-scale metabolic model of Pseudarcicella hirudinis E92 LMG 26720 CCM 7988: 71 reactions and 4 genes.
The model file names no subsystems; reactions are grouped by the subsystem or pathway that their identifiers have in BiGG, VMH, KEGG or MetaCyc, so a group may be only a fragment of its pathway.

reaction | equation | compartment | EC | gene rule | PMID
3 hydroxyphenylacetic acid transport via diffusion extracellular to periplasm | 3 Hydroxyphenylacetic acid [extracellular space] <-> 3 Hydroxyphenylacetic acid [periplasm] | several | - | WP_092017368.1 | -
4-hydroxy-benzyl alcohol transport via diffusion (extracellular to periplasm) | 4-Hydroxy-benzyl alcohol [extracellular space] <-> 4-Hydroxy-benzyl alcohol [periplasm] | several | - | WP_092015914.1 or WP_092018046.1 | -
5-Dehydro-D-gluconate transport via diffusion (extracellular to periplasm) | 5-Dehydro-D-gluconate [extracellular space] <-> 5-Dehydro-D-gluconate [periplasm] | several | - | - | -
Acetate transport via diffusion (extracellular to periplasm) | Acetate [extracellular space] <-> Acetate [periplasm] | several | - | WP_092015914.1 or WP_092018046.1 | -
Adenine transport via diffusion (extracellular to periplasm) | Adenine [extracellular space] <-> Adenine [periplasm] | several | - | - | -
Alpha-ketoglutarate transport via diffusion (extracellular to periplasm) | 2-Oxoglutarate [extracellular space] <-> 2-Oxoglutarate [periplasm] | several | - | - | -
Arsenite transport via diffusion (extracellular to periplasm) | Arsenite [extracellular space] <-> Arsenite [periplasm] | several | - | - | -
Butyrate transport via diffusion (extracellular to periplasm) | Butyrate (n-C4:0) [extracellular space] <-> Butyrate (n-C4:0) [periplasm] | several | - | WP_092015914.1 or WP_092018046.1 | -
Calcium (Ca+2) transport via diffusion (extracellular to periplasm) | Calcium [extracellular space] <-> Calcium [periplasm] | several | 3.6.3.8 | WP_092015914.1 or WP_092018046.1 | -
Cadmium (Cd+2) transport via diffusion (extracellular to periplasm) | Cadmium [extracellular space] <-> Cadmium [periplasm] | several | - | WP_092015914.1 or WP_092018046.1 | -
Cellobiose transport transport via diffusion extracellular to periplasm | Cellobiose [extracellular space] <-> Cellobiose [periplasm] | several | - | WP_092017368.1 | -
Cellobiose transport via permease | Cellobiose [periplasm] -> Cellobiose [cytosol] | several | - | - | -
Chloride (Cl-1) transport via diffusion (extracellular to periplasm) | Chloride [extracellular space] <-> Chloride [periplasm] | several | - | WP_092015914.1 or WP_092018046.1 | -
CO2 transport via diffusion (extracellular to periplasm) | CO2 [extracellular space] <-> CO2 [periplasm] | several | - | WP_092015914.1 or WP_092018046.1 | -
Copper (Cu+2) transport via diffusion (extracellular to periplasm) | Cu2+ [extracellular space] <-> Cu2+ [periplasm] | several | - | WP_092015914.1 or WP_092018046.1 | -
Copper (Cu+1) transport via diffusion (extracellular to periplasm) | Cu+ [extracellular space] <-> Cu+ [periplasm] | several | - | WP_092015914.1 or WP_092018046.1 | -
D-arabinose transport via diffusion (extracellular to periplasm) | D Arabinose [extracellular space] <-> D Arabinose [periplasm] | several | - | WP_092017368.1 | -
Decanoate transport via diffusion (extracellular to periplasm) | Decanoate (n-C10:0) [extracellular space] <-> Decanoate (n-C10:0) [periplasm] | several | - | - | -
Ethanol transport via diffusion (extracellular to periplasm) | Ethanol [extracellular space] <-> Ethanol [periplasm] | several | - | WP_092015914.1 or WP_092018046.1 | -
Iron (II) transport via diffusion (extracellular to periplasm) | Fe2+ [extracellular space] <-> Fe2+ [periplasm] | several | - | WP_092015914.1 or WP_092018046.1 | -
Iron (III) transport via diffusion (extracellular to periplasm) | Fe3+ [extracellular space] <-> Fe3+ [periplasm] | several | - | WP_092015914.1 or WP_092018046.1 | -
Formate transport via diffusion (extracellular to periplasm) | Formate [extracellular space] <-> Formate [periplasm] | several | - | WP_092015914.1 or WP_092018046.1 | -
L-fucose transport via diffusion (extracellular to periplasm) | L-Fucose [extracellular space] <-> L-Fucose [periplasm] | several | - | - | -
Fumarate transport via diffusion (extracellular to periplasm) | Fumarate [extracellular space] <-> Fumarate [periplasm] | several | - | - | -
D-galactose transport via diffusion (extracellular to periplasm) | D-Galactose [extracellular space] <-> D-Galactose [periplasm] | several | - | - | -
D-galacturonate transport via diffusion (extracellular to periplasm) | D-Galacturonate [extracellular space] <-> D-Galacturonate [periplasm] | several | - | WP_092015914.1 or WP_092018046.1 | -
D-glucuronat transport via diffusion (extracellular to periplasm) | D-Glucuronate [extracellular space] <-> D-Glucuronate [periplasm] | several | - | WP_092015914.1 or WP_092018046.1 | -
L-glutamine transport via diffusion (extracellular to periplasm) | L-Glutamine [extracellular space] <-> L-Glutamine [periplasm] | several | - | - | -
Glycerol-3-phosphate transport via diffusion (extracellular to periplasm) | Glycerol 3-phosphate [extracellular space] <-> Glycerol 3-phosphate [periplasm] | several | - | - | -
Glycerol transport via diffusion (extracellular to periplasm) | Glycerol [extracellular space] <-> Glycerol [periplasm] | several | - | WP_092015914.1 or WP_092018046.1 | -
H2O transport via diffusion (extracellular to periplasm) | H2O [extracellular space] <-> H2O [periplasm] | several | - | WP_092014181.1 or WP_092015914.1 or WP_092018046.1 (can also be spontaneous) | -
H2s transport via diffusion (extracellular to periplasm) | Hydrogen sulfide [extracellular space] <-> Hydrogen sulfide [periplasm] | several | - | - | -
Hydrogen transport via diffusion (extracellular to periplasm) | H2 [extracellular space] <-> H2 [periplasm] | several | - | WP_092015914.1 or WP_092018046.1 | -
Proton transport via diffusion (extracellular to periplasm) | H+ [extracellular space] <-> H+ [periplasm] | several | - | WP_092015914.1 or WP_092018046.1 | -
Hypoxanthine transport via diffusion (extracellular to periplasm) | Hypoxanthine [extracellular space] <-> Hypoxanthine [periplasm] | several | - | WP_092015914.1 or WP_092018046.1 | -
L-idonate transport via diffusion (extracellular to periplasm) | L-Idonate [extracellular space] <-> L-Idonate [periplasm] | several | - | - | -
L-isoleucine transport via diffusion (extracellular to periplasm) | L-Isoleucine [extracellular space] <-> L-Isoleucine [periplasm] | several | - | WP_092015914.1 or WP_092018046.1 | -
Inositol transport via diffusion (extracellular to periplasm) | Myo-Inositol [extracellular space] <-> Myo-Inositol [periplasm] | several | - | - | -
Potassium transport via diffusion (extracellular to periplasm) | Potassium [extracellular space] <-> Potassium [periplasm] | several | - | WP_092015914.1 or WP_092018046.1 | -
L-leucine transport via diffusion (extracellular to periplasm) | L-Leucine [extracellular space] <-> L-Leucine [periplasm] | several | - | WP_092015914.1 or WP_092018046.1 | -
L-lysine transport via diffusion (extracellular to periplasm) | L-Lysine [extracellular space] <-> L-Lysine [periplasm] | several | - | WP_092015914.1 or WP_092018046.1 | -
L-Lyxose transport via diffusion (extracellular to periplasm) | L-Lyxose [extracellular space] <-> L-Lyxose [periplasm] | several | - | - | -
Melibiose transport via diffusion (extracellular to periplasm) | Melibiose [extracellular space] <-> Melibiose [periplasm] | several | - | - | -
Methanol transport via diffusion (extracellular to periplasm) | Methanol [extracellular space] <-> Methanol [periplasm] | several | - | WP_092015914.1 or WP_092018046.1 | -
Magnesium (Mg+2) transport via diffusion (extracellular to periplasm) | Magnesium [extracellular space] <-> Magnesium [periplasm] | several | - | WP_092015914.1 or WP_092018046.1 | -
Nitrious oxide transport via diffusion (extracellular to periplasm) | Nitrous oxide [extracellular space] <-> Nitrous oxide [periplasm] | several | - | - | -
Sodium transport via diffusion (extracellular to periplasm) | Sodium [extracellular space] <-> Sodium [periplasm] | several | - | WP_092015914.1 or WP_092018046.1 | -
Ammonia transport via diffusion (extracellular to periplasm) | Ammonium [extracellular space] <-> Ammonium [periplasm] | several | - | WP_092015914.1 or WP_092018046.1 (can also be spontaneous) | -
Nickel transport via diffusion (extracellular to periplasm) | Nickel [extracellular space] <-> Nickel [periplasm] | several | - | WP_092015914.1 or WP_092018046.1 | -
Nitrite transport via diffusion (extracellular to periplasm) | Nitrite [extracellular space] <-> Nitrite [periplasm] | several | - | WP_092015914.1 or WP_092018046.1 | -
Nitrate transport via diffusion (extracellular to periplasm) | Nitrate [extracellular space] <-> Nitrate [periplasm] | several | - | WP_092015914.1 or WP_092018046.1 | -
Oxaloacetate transport via diffusion extracellular to periplasm | Oxaloacetate [extracellular space] <-> Oxaloacetate [periplasm] | several | 5.3.2.2 | - | -
Octanoate transport via diffusion (extracellular to periplasm) | Octanoate (n-C8:0) [extracellular space] <-> Octanoate (n-C8:0) [periplasm] | several | - | - | -
Orotate transport via diffusion (extracellular to periplasm) | Orotate [extracellular space] <-> Orotate [periplasm] | several | - | - | -
Phosphate transport via diffusion (extracellular to periplasm) | Phosphate [extracellular space] <-> Phosphate [periplasm] | several | - | WP_092015914.1 or WP_092018046.1 | -
Propionate transport via diffusion | Propionate (n-C3:0) [extracellular space] <-> Propionate (n-C3:0) [periplasm] | several | - | WP_092015914.1 or WP_092018046.1 | -
Pyridoxamine transport via diffusion (extracellular) | Pyridoxamine [extracellular space] <-> Pyridoxamine [periplasm] | several | - | - | -
Pyruvate transport via diffusion (extracellular to periplasm) | Pyruvate [extracellular space] <-> Pyruvate [periplasm] | several | - | WP_092015914.1 or WP_092018046.1 | -
Raffinose transport transport via diffusion extracellular to periplasm | Raffinose [extracellular space] <-> Raffinose [periplasm] | several | - | WP_092017368.1 | -
L-rhamnose transport via diffusion (extracellular to periplasm) | L-Rhamnose [extracellular space] <-> L-Rhamnose [periplasm] | several | - | - | -
Shikimate transport via diffusion (extracellular to periplasm) | Shikimate [extracellular space] <-> Shikimate [periplasm] | several | - | - | -
Sulfite transport via diffusion (extracellular to periplasm) | Sulfite [extracellular space] <-> Sulfite [periplasm] | several | - | WP_092015914.1 or WP_092018046.1 | -
Sulfate transport via diffusion (extracellular to periplasm) | Sulfate [extracellular space] <-> Sulfate [periplasm] | several | - | WP_092015914.1 or WP_092018046.1 | -
Spermidine transport via diffusion (extracellular to periplasm) | Spermidine [extracellular space] <-> Spermidine [periplasm] | several | - | - | -
Succinate transport via diffusion (extracellular to periplasm) | Succinate [extracellular space] <-> Succinate [periplasm] | several | - | - | -
Taurine transport via diffusion (extracellular to periplasm) | Taurine [extracellular space] <-> Taurine [periplasm] | several | - | WP_092015914.1 or WP_092018046.1 | -
Trehalose transport via diffusion (extracellular to periplasm) | Trehalose [extracellular space] <-> Trehalose [periplasm] | several | - | - | -
Thiosulfate transport via diffusion (extracellular to periplasm) | Thiosulfate [extracellular space] <-> Thiosulfate [periplasm] | several | - | WP_092015914.1 or WP_092018046.1 | -
L-valine transport via diffusion (extracellular to periplasm) | L-Valine [extracellular space] <-> L-Valine [periplasm] | several | - | WP_092015914.1 or WP_092018046.1 | -
D-xylose transport via diffusion (extracellular to periplasm) | D-Xylose [extracellular space] <-> D-Xylose [periplasm] | several | - | - | -
Zinc (Zn+2) transport via diffusion (extracellular to periplasm) | Zinc [extracellular space] <-> Zinc [periplasm] | several | - | WP_092015914.1 or WP_092018046.1 | -

Genes: WP_092017368.1, WP_092015914.1, WP_092018046.1, WP_092014181.1

Subsystem: Transport, Outer Membrane Porin